A KEGG organism pathway
Organism: Cohnella candida (Prokaryotes > Bacteria > Bacilli > Cohnella)
The steps and any description are KEGG's general ones. This genome's genes are matched to them by orthology.

Genes
EAV92_15090: 5-formyltetrahydrofolate cyclo-ligase [K01934; EC 6.3.3.2]
EAV92_08260: dihydrofolate reductase [K00287; EC 1.5.1.3]
EAV92_17660: serine hydroxymethyltransferase [K00600; EC 2.1.2.1]
EAV92_08295: thymidylate synthase [K00560; EC 2.1.1.45]
metH (EAV92_08465): methionine synthase [K00548; EC 2.1.1.13]

Name of this pathway: Folate transport and metabolism - Cohnella candida
KEGG pathway coh04981
Class: Organismal Systems > Digestive system
